Butanoate metabolism - Rhincodon typus (whale shark)
KEGG pathway rtp00650
Organism: Rhincodon typus (whale shark) (Eukaryotes > Animals > other Vertebrates > Cartilaginous fishes)
Genes are placed on KEGG's reference pathway by orthology. The organism may not use every step.
Class: Metabolism > Carbohydrate metabolism

[GABA (gamma-Aminobutyrate) shunt (module M00027, complete in this genome)]
1) L-Glutamate => 4-Aminobutanoate. L-Glutamate <=> 4-Aminobutanoate + CO2 (R00261, EC 4.1.1.15). Catalysed by glutamate decarboxylase: gad1b (109910532), gad3 (109934137), gad2 (109925725).
2) 4-Aminobutanoate <=> Succinate semialdehyde. 4-Aminobutanoate + 2-Oxoglutarate <=> Succinate semialdehyde + L-Glutamate (R01648, EC 2.6.1.19). Catalysed by 4-aminobutyrate aminotransferase / (S)-3-amino-2-methylpropionate transaminase: abat (109927093).
3) Succinate semialdehyde => Succinate. Succinate semialdehyde + NAD+ + H2O <=> Succinate + NADH + H+ (R00713, EC 1.2.1.24). Catalysed by succinate-semialdehyde dehydrogenase: aldh5a1 (109920997).

[Ketone body biosynthesis, acetyl-CoA => acetoacetate/3-hydroxybutyrate/acetone (module M00088, partly present)]
1) Acetyl-CoA <=> Acetoacetyl-CoA. 2 Acetyl-CoA <=> CoA + Acetoacetyl-CoA (R00238, EC 2.3.1.9). Catalysed by acetyl-CoA C-acetyltransferase: acat1 (109934180), acat2 (109938250).
2) Acetoacetyl-CoA + Acetyl-CoA => (S)-3-Hydroxy-3-methylglutaryl-CoA. (S)-3-Hydroxy-3-methylglutaryl-CoA + CoA <=> Acetyl-CoA + H2O + Acetoacetyl-CoA (R01978, EC 2.3.3.10). Catalysed by hydroxymethylglutaryl-CoA synthase: hmgcs1 (109932367).
3) (S)-3-Hydroxy-3-methylglutaryl-CoA => Acetoacetate + Acetyl-CoA. Reaction R01360. No gene is listed for this step.
4) Acetoacetate <=> (R)-3-Hydroxybutanoate. (R)-3-Hydroxybutanoate + NAD+ <=> Acetoacetate + NADH + H+ (R01361, EC 1.1.1.30). Catalysed by 3-hydroxybutyrate dehydrogenase: bdh1 (109912655), 109920461.
5) From the product of step 3: Acetoacetate => Acetone. Reaction R01366. No gene is listed for this step.

[Further reactions]
  Acetoacetate <=> Acetoacetyl-CoA. Succinyl-CoA + Acetoacetate <=> Succinate + Acetoacetyl-CoA (R00410, EC 2.8.3.5). Catalysed by 3-oxoacid CoA-transferase: oxct1a (109927370).
  Acetoacetate => Acetoacetyl-CoA. ATP + Acetoacetate + CoA <=> AMP + Diphosphate + Acetoacetyl-CoA (R01357, EC 6.2.1.16). Catalysed by acetoacetyl-CoA synthetase: aacs (109910628).
  Butanoyl-CoA => Crotonoyl-CoA. Butanoyl-CoA + FAD <=> FADH2 + Crotonoyl-CoA (R01175, EC 1.3.8.1). Catalysed by butyryl-CoA dehydrogenase: acads (109931396).
  Butanoic acid => Butanoyl-CoA. ATP + Butanoic acid + CoA <=> AMP + Diphosphate + Butanoyl-CoA (R01176, EC 6.2.1.2). Catalysed by medium-chain acyl-CoA synthetase: 109914823, 109914830.
  Crotonoyl-CoA <=> (S)-3-Hydroxybutanoyl-CoA. (S)-3-Hydroxybutanoyl-CoA <=> Crotonoyl-CoA + H2O (R03026, EC 4.2.1.17). Catalysed by enoyl-CoA hydratase: 109917478, echs1 (125486878); enoyl-CoA hydratase / long-chain 3-hydroxyacyl-CoA dehydrogenase: 109910714.
  (S)-3-Hydroxybutanoyl-CoA <=> Acetoacetyl-CoA. (S)-3-Hydroxybutanoyl-CoA + NAD+ <=> Acetoacetyl-CoA + NADH + H+ (R01975, EC 1.1.1.35). Catalysed by 3-hydroxyacyl-CoA dehydrogenase: hadh (109931148).
  2-Oxoglutarate => 2-Hydroxyglutarate. 2-Hydroxyglutarate + FAD <=> 2-Oxoglutarate + FADH2 (R03534, EC 1.1.99.2). Catalysed by 2-hydroxyglutarate dehydrogenase: 109921716.

[Compounds on the reference map, across all species]
Pyruvate; Acetyl-CoA; L-Glutamate; 2-Oxoglutarate; Succinate; Succinyl-CoA; Fumarate; Methanol; Butanoyl-CoA; Acetoacetate; Acetone; Succinate semialdehyde; Butanoic acid; Acetoacetyl-CoA; 4-Aminobutanoate; (S)-3-Hydroxy-3-methylglutaryl-CoA; (R)-Malate; Diacetyl; (R)-Acetoin; Crotonoyl-CoA; 4-Hydroxybutanoic acid; (R)-3-Hydroxybutanoate; (S)-3-Hydroxybutanoyl-CoA; Maleic acid; Butanal; (S)-Acetoin; Propan-2-ol; Vinylacetyl-CoA; Glutaconyl-1-CoA; Butanoylphosphate; 2-Hydroxyglutarate; (R,R)-Butane-2,3-diol; (S,S)-Butane-2,3-diol; 2-Hydroxyglutaryl-CoA; (R)-3-Hydroxybutanoyl-CoA; (R)-3-((R)-3-Hydroxybutanoyloxy)butanoate; (S)-2-Acetolactate; 1-Butanol; Poly-beta-hydroxybutyrate; 3-Butynoate; 3-Butyn-1-al; 3-Butyn-1-ol; 4-Hydroxybutyryl-CoA; Methyl acetate; meso-2,3-Butanediol; Propane; Butane

[Modules complete in this genome]
  GABA (gamma-Aminobutyrate) shunt (M00027)

[Related pathways]
  Glycolysis / Gluconeogenesis; Citrate cycle (TCA cycle); Alanine, aspartate and glutamate metabolism; Arginine and proline metabolism; Pyruvate metabolism; Vitamin B6 metabolism
